UDP-alpha-D-glucuronate biosynthesis in Sphingomonas kaistensis

Class: Nucleotide-sugar biosynthesis. Proteins placed by automatic annotation (unreviewed entries).

Sub-pathway: UDP-alpha-D-glucuronate from UDP-alpha-D-glucose
Step 1 of 1: UDP-glucose 6-dehydrogenase (EC 1.1.1.22). Genes: GGQ97_002263 (A0A7X6BHF1)
  UDP-alpha-D-glucose + 2 NAD(+) + H2O = UDP-alpha-D-glucuronate + 2 NADH + 3 H(+) [RHEA:23596]
